Organism: Medicago truncatula
Source: MapMan bin assignment (PLAZA 5.0)

Genes assigned to this bin (1):
- Medtr4g072060

MapMan bin: Carbohydrate metabolism > mannose metabolism > aldose 6-phosphate reductase
Identifier: 3.6.3
Parent bin: Carbohydrate metabolism > mannose metabolism
